Organism: Escherichia coli Nissle 1917
Source: ECOL316435-WGSCyc 22.0 (computationally predicted pathway/genome database)

Reactions in order:
1. crotonobetainyl-CoA + a reduced electron acceptor => γ-butyrobetainyl-CoA + an oxidized electron acceptor (EC 1.3.99)
   enzyme: Crotonobetainyl-CoA dehydrogenase, encoded by GNBM-3112
   follows step 4
2. L-carnitine + γ-butyrobetainyl-CoA => γ-butyrobetaine + L-carnitinyl-CoA (EC 2.8.3)
   no enzyme is linked to this step in the database
3. coenzyme A + L-carnitine + ATP => L-carnitinyl-CoA + AMP + diphosphate (EC 6.2.1)
   no enzyme is linked to this step in the database
4. L-carnitinyl-CoA => H2O + crotonobetainyl-CoA (EC 4.2.1)
   no enzyme is linked to this step in the database
   follows step 2

Genes (1): GNBM-3112

The pathway described above is: carnitine degradation I

Identifier: CARNMET-PWY
Pathway class: Carnitine Degradation
Evidence: computational
